AGORA2 Micrococcus luteus ERR2221282: Fatty acid oxidation
Organism: Micrococcus luteus ERR2221282
8 reactions and 10 genes.
Reactions are grouped by the subsystem they have in other AGORA2 strains.

- Acetyl-CoA + Butanoyl-CoA ⇌ 3-Oxohexanoyl-CoA + CoA in the cytoplasm. acetyl-CoA C-acyltransferase (butanoyl-CoA) (r) (EC 2.3.1.16), encoded by ERR2221282.contigs.RAST.CDS.1519 or ERR2221282.contigs.RAST.CDS.1145 or ERR2221282.contigs.RAST.CDS.584 or ERR2221282.contigs.RAST.CDS.607 or ERR2221282.contigs.RAST.CDS.1673 or ERR2221282.contigs.RAST.CDS.1785 or ERR2221282.contigs.RAST.CDS.200 or ERR2221282.contigs.RAST.CDS.1673 or ERR2221282.contigs.RAST.CDS.1785 or ERR2221282.contigs.RAST.CDS.200 or ERR2221282.contigs.RAST.CDS.1145 or ERR2221282.contigs.RAST.CDS.1519 or ERR2221282.contigs.RAST.CDS.607 or ERR2221282.contigs.RAST.CDS.584. MetaNetX MNXR343.
- Acetyl-CoA + Hexanoyl-CoA (n-C6:0CoA) ⇌ 3-Oxooctanoyl-CoA + CoA in the cytoplasm. acetyl-CoA C-acyltransferase (hexanoyl-CoA) (r) (EC 2.3.1.16), encoded by ERR2221282.contigs.RAST.CDS.1673 or ERR2221282.contigs.RAST.CDS.200 or ERR2221282.contigs.RAST.CDS.1785 or ERR2221282.contigs.RAST.CDS.1519 or ERR2221282.contigs.RAST.CDS.1145 or ERR2221282.contigs.RAST.CDS.584 or ERR2221282.contigs.RAST.CDS.607. MetaNetX MNXR344.
- Acetyl-CoA + Octanoyl-CoA (n-C8:0CoA) ⇌ 3-Oxodecanoyl-CoA + CoA in the cytoplasm. acetyl-CoA C-acyltransferase (octanoyl-CoA) (r) (EC 2.3.1.16), encoded by ERR2221282.contigs.RAST.CDS.1785 or ERR2221282.contigs.RAST.CDS.200 or ERR2221282.contigs.RAST.CDS.1673 or ERR2221282.contigs.RAST.CDS.607 or ERR2221282.contigs.RAST.CDS.584 or ERR2221282.contigs.RAST.CDS.1519 or ERR2221282.contigs.RAST.CDS.1145. MetaNetX MNXR345.
- Acetyl-CoA + Decanoyl-CoA (n-C10:0CoA) ⇌ 3-Oxododecanoyl-CoA + CoA in the cytoplasm. acetyl-CoA C-acyltransferase (decanoyl-CoA) (r) (EC 2.3.1.16), encoded by ERR2221282.contigs.RAST.CDS.1673 or ERR2221282.contigs.RAST.CDS.200 or ERR2221282.contigs.RAST.CDS.1785 or ERR2221282.contigs.RAST.CDS.1145 or ERR2221282.contigs.RAST.CDS.1519 or ERR2221282.contigs.RAST.CDS.584 or ERR2221282.contigs.RAST.CDS.607. MetaNetX MNXR346.
- Acetyl-CoA + Dodecanoyl-CoA (n-C12:0CoA) ⇌ 3-Oxotetradecanoyl-CoA + CoA in the cytoplasm. acetyl-CoA C-acyltransferase (dodecanoyl-CoA) (r) (EC 2.3.1.16), encoded by ERR2221282.contigs.RAST.CDS.1519 or ERR2221282.contigs.RAST.CDS.1145 or ERR2221282.contigs.RAST.CDS.607 or ERR2221282.contigs.RAST.CDS.584 or ERR2221282.contigs.RAST.CDS.1673 or ERR2221282.contigs.RAST.CDS.1785 or ERR2221282.contigs.RAST.CDS.200. MetaNetX MNXR347.
- Acetyl-CoA + Tetradecanoyl-CoA (n-C14:0CoA) ⇌ 3-oxopalmitoyl-CoA(4-) + CoA in the cytoplasm. acetyl-CoA C-acyltransferase (tetradecanoyl-CoA) (r) (EC 2.3.1.16), encoded by ERR2221282.contigs.RAST.CDS.1145 or ERR2221282.contigs.RAST.CDS.1519 or ERR2221282.contigs.RAST.CDS.584 or ERR2221282.contigs.RAST.CDS.607 or ERR2221282.contigs.RAST.CDS.1673 or ERR2221282.contigs.RAST.CDS.1785 or ERR2221282.contigs.RAST.CDS.200. MetaNetX MNXR348.
- acyl carrier protein + Acetyl-CoA ⇌ Acetyl-ACP + CoA in the cytoplasm. Acetyl Coenzyme A Acp Transacylase (EC 2.3.1.38), encoded by ERR2221282.contigs.RAST.CDS.982 and ERR2221282.contigs.RAST.CDS.984. MetaNetX MNXR35617.
- acyl carrier protein + Malonyl-CoA ⇌ CoA + Malonyl-[acyl-carrier protein] in the cytoplasm. Malonyl Coenzyme A-Acp Transacylase (EC 2.3.1.85), encoded by ERR2221282.contigs.RAST.CDS.981. MetaNetX MNXR35619.